# Amino sugar and nucleotide sugar metabolism - Leuconostoc suionicum
KEGG pathway lsu00520
Organism: Leuconostoc suionicum (Prokaryotes > Bacteria > Bacilli > Leuconostoc)
The steps and any description are KEGG's general ones. This genome's genes are matched to them by orthology.
Class: Metabolism > Carbohydrate metabolism

[UDP-MurNAc biosynthesis, Fru-6P => UDP-MurNAc (module M00995, complete in this genome)]
Step 1: D-Fructose 6-phosphate => D-Glucosamine 6-phosphate. L-Glutamine + D-Fructose 6-phosphate <=> L-Glutamate + D-Glucosamine 6-phosphate (R00768, EC 2.6.1.16). Catalysed by glutamine---fructose-6-phosphate transaminase (isomerizing): A6B45_03310.
Step 2: D-Glucosamine 6-phosphate <=> alpha-D-Glucosamine 1-phosphate. alpha-D-Glucosamine 1-phosphate <=> D-Glucosamine 6-phosphate (R02060, EC 5.4.2.10). Catalysed by phosphoglucosamine mutase: A6B45_07455.
Step 3: alpha-D-Glucosamine 1-phosphate => N-Acetyl-alpha-D-glucosamine 1-phosphate. Acetyl-CoA + alpha-D-Glucosamine 1-phosphate <=> CoA + N-Acetyl-alpha-D-glucosamine 1-phosphate (R05332, EC 2.3.1.157). Catalysed by bifunctional UDP-N-acetylglucosamine pyrophosphorylase / glucosamine-1-phosphate N-acetyltransferase: glmU (A6B45_07680).
Step 4: N-Acetyl-alpha-D-glucosamine 1-phosphate => UDP-N-acetyl-alpha-D-glucosamine. UTP + N-Acetyl-alpha-D-glucosamine 1-phosphate <=> Diphosphate + UDP-N-acetyl-alpha-D-glucosamine (R00416, EC 2.7.7.23). Catalysed by bifunctional UDP-N-acetylglucosamine pyrophosphorylase / glucosamine-1-phosphate N-acetyltransferase: glmU.
Step 5: UDP-N-acetyl-alpha-D-glucosamine => UDP-N-acetyl-3-(1-carboxyvinyl)-D-glucosamine. Phosphoenolpyruvate + UDP-N-acetyl-alpha-D-glucosamine <=> UDP-N-acetyl-3-(1-carboxyvinyl)-D-glucosamine + Orthophosphate (R00660, EC 2.5.1.7). Catalysed by UDP-N-acetylglucosamine 1-carboxyvinyltransferase: A6B45_02170.
Step 6: UDP-N-acetyl-3-(1-carboxyvinyl)-D-glucosamine => UDP-N-acetylmuramate. UDP-N-acetylmuramate + NAD+ <=> UDP-N-acetyl-3-(1-carboxyvinyl)-D-glucosamine + NADH + H+ (R03191, EC 1.3.1.98). Catalysed by UDP-N-acetylmuramate dehydrogenase: A6B45_07475. Alternatively: UDP-N-acetylmuramate + NADP+ <=> UDP-N-acetyl-3-(1-carboxyvinyl)-D-glucosamine + NADPH + H+ (R03192, EC 1.3.1.98). Catalysed by UDP-N-acetylmuramate dehydrogenase: A6B45_07475.

[UDP-Glc biosynthesis, Glc => UDP-Glc (module M00549, complete in this genome)]
Step 1: alpha-D-Glucose => alpha-D-Glucose 6-phosphate. ATP + alpha-D-Glucose <=> ADP + alpha-D-Glucose 6-phosphate (R01786, EC 2.7.1.2). Catalysed by glucokinase: A6B45_03270.
Step 2: alpha-D-Glucose 6-phosphate <=> D-Glucose 1-phosphate. D-Glucose 1-phosphate <=> alpha-D-Glucose 6-phosphate (R00959, EC 5.4.2.2). Catalysed by phosphoglucomutase: A6B45_02935.
Step 3: D-Glucose 1-phosphate <=> UDP-glucose. UTP + D-Glucose 1-phosphate <=> Diphosphate + UDP-glucose (R00289, EC 2.7.7.9). Catalysed by UTP--glucose-1-phosphate uridylyltransferase: A6B45_02900.

[UDP-Gal biosynthesis, Gal => UDP-Gal (module M00554, complete in this genome)]
Step 1: alpha-D-Galactose => alpha-D-Galactose 1-phosphate. ATP + alpha-D-Galactose <=> ADP + alpha-D-Galactose 1-phosphate (R01092, EC 2.7.1.6). Catalysed by galactokinase: A6B45_04260, A6B45_06150.
Step 2: alpha-D-Galactose 1-phosphate <=> UDP-alpha-D-galactose. UDP-glucose + alpha-D-Galactose 1-phosphate <=> D-Glucose 1-phosphate + UDP-alpha-D-galactose (R00955, EC 2.7.7.12). Catalysed by UDPglucose--hexose-1-phosphate uridylyltransferase: A6B45_04265.

[UDP-Galf biosynthesis, UDP-Glc => UDP-Galf (module M01004, complete in this genome)]
Step 1: UDP-glucose <=> UDP-alpha-D-galactose (R00291, EC 5.1.3.2). Catalysed by UDP-glucose 4-epimerase: A6B45_01310.
Step 2: UDP-alpha-D-galactose <=> UDP-alpha-D-galactofuranose (R00505, EC 5.4.99.9). Catalysed by UDP-galactopyranose mutase: A6B45_06620.

[Further reactions]
* UDP-glucose => UDP-glucuronate. UDP-glucose + H2O + 2 NAD+ <=> UDP-glucuronate + 2 NADH + 2 H+ (R00286, EC 1.1.1.22). Catalysed by UDPglucose 6-dehydrogenase: A6B45_06735.
* D-Fructose 6-phosphate <=> D-Mannose 6-phosphate. D-Mannose 6-phosphate <=> D-Fructose 6-phosphate (R00772, EC 5.3.1.8). Catalysed by mannose-6-phosphate isomerase: A6B45_08465.
* D-Glucosamine 6-phosphate => D-Fructose 6-phosphate. D-Glucosamine 6-phosphate + H2O <=> D-Fructose 6-phosphate + Ammonia (R00765, EC 3.5.99.6). Catalysed by glucosamine-6-phosphate deaminase: A6B45_01705.
* N-Acetyl-D-glucosamine 6-phosphate => D-Glucosamine 6-phosphate. N-Acetyl-D-glucosamine 6-phosphate + H2O <=> D-Glucosamine 6-phosphate + Acetate (R02059, EC 3.5.1.25). Catalysed by N-acetylglucosamine-6-phosphate deacetylase: A6B45_02050.
* N-Acetyl-D-glucosamine => N-Acetyl-D-glucosamine 6-phosphate. Protein N(pi)-phospho-L-histidine + N-Acetyl-D-glucosamine <=> Protein histidine + N-Acetyl-D-glucosamine 6-phosphate (R05199, EC 2.7.1.193). Catalysed by sugar PTS system EIIA component: A6B45_02455.
* N-Acetylmuramate => N-Acetylmuramic acid 6-phosphate. N-Acetylmuramate + Protein N(pi)-phospho-L-histidine <=> N-Acetylmuramic acid 6-phosphate + Protein histidine (R08559, EC 2.7.1.192). Catalysed by sugar PTS system EIIA component: A6B45_02455.
* alpha-D-Glucose 6-phosphate <=> beta-D-Fructose 6-phosphate (R02740, EC 5.3.1.9). Catalysed by glucose-6-phosphate isomerase: pgi (A6B45_01710).
* alpha-D-Glucose 6-phosphate <=> D-Fructose 6-phosphate (R13199, EC 5.3.1.9). Catalysed by glucose-6-phosphate isomerase: pgi.
* 1,4-beta-D-Xylan => D-Xylose. D-Xylose + 1,4-beta-D-Xylan <=> 1,4-beta-D-Xylan + H2O (R01433, EC 3.2.1.37). Catalysed by xylan 1,4-beta-xylosidase: A6B45_04090.
* UDP-L-arabinose <=> UDP-L-arabinofuranose (R09009, EC 5.4.99.9). Catalysed by UDP-galactopyranose mutase: A6B45_06620.
* Arabinan => L-Arabinose. Arabinan + H2O <=> Arabinan + L-Arabinose (R01762, EC 3.2.1.55). Catalysed by alpha-L-arabinofuranosidase: A6B45_04285.
* D-Mannose => D-Mannose 6-phosphate. Protein N(pi)-phospho-L-histidine + D-Mannose <=> Protein histidine + D-Mannose 6-phosphate (R02630, EC 2.7.1.191). Catalysed by mannose PTS system EIIAB component: A6B45_08460; mannose PTS system EIIC component: A6B45_05945, A6B45_08455; mannose PTS system EIID component: A6B45_08450.
* D-Fructose => D-Fructose 6-phosphate. ATP + D-Fructose <=> ADP + D-Fructose 6-phosphate (R00760, EC 2.7.1.4). Catalysed by fructokinase: A6B45_01340.
* D-Glucose => alpha-D-Glucose 6-phosphate. Protein N(pi)-phospho-L-histidine + D-Glucose <=> Protein histidine + alpha-D-Glucose 6-phosphate (R02738, EC 2.7.1.199). Catalysed by sugar PTS system EIIA component: A6B45_02455.

[Compounds on the reference map, across all species]
UDP-glucose; D-Glucose; UDP-N-acetyl-alpha-D-glucosamine; UDP-alpha-D-galactose; D-Fructose 6-phosphate; D-Fructose; GDP-mannose; D-Glucose 1-phosphate; CMP-N-acetylneuraminate; N-Acetyl-D-glucosamine; D-Mannose; UDP-glucuronate; D-Xylose; UDP-D-xylose; D-Glucuronate; UDP-N-acetyl-D-galactosamine; D-Arabinose; L-Arabinose; alpha-D-Glucose; N-Acetylneuraminate; D-Mannose 6-phosphate; GDP-L-fucose; D-Glucosamine; D-Galacturonate; D-Glucosamine 6-phosphate; N-Acetyl-D-glucosamine 6-phosphate; GDP-glucose; alpha-D-Galactose 1-phosphate; Chitin; ADP-glucose; CDP-glucose; UDP-D-galacturonate; D-Mannose 1-phosphate; N-Acetyl-D-mannosamine; alpha-D-Glucose 6-phosphate; Pectin; Chitosan; UDP-L-arabinose; GDP-D-mannuronate; alpha-D-Galactose; Ferricytochrome b5; Ferrocytochrome b5; L-Fucose; UDP-N-acetylmuramate; N-Acetyl-D-galactosamine; UDP-N-acetyl-D-mannosamine; CDP-4-dehydro-6-deoxy-D-glucose; GDP-4-dehydro-6-deoxy-D-mannose; UDP-apiose; Chitobiose; CDP-abequose; UDP-L-rhamnose; GDP-L-galactose; 1,4-beta-D-Xylan; Arabinan; N-Acetylmuramate; GDP-6-deoxy-D-talose; L-Fucose 1-phosphate; GDP-6-deoxy-D-mannose; N-Glycoloyl-neuraminate; CDP-3,6-dideoxy-D-glucose; CDP-3,6-dideoxy-D-mannose; CMP-N-glycoloylneuraminate; UDP-alpha-D-galactofuranose; beta-L-Arabinose 1-phosphate; 1-Phospho-alpha-D-galacturonate; UDP-4-dehydro-6-deoxy-D-glucose; N-Acetyl-D-mannosamine 6-phosphate; CDP-4-dehydro-3,6-dideoxy-D-glucose; N-Acetyl-alpha-D-glucosamine 1-phosphate; UDP-N-acetyl-2-amino-2-deoxy-D-glucuronate; UDP-2-acetamido-4-dehydro-2,6-dideoxyglucose; UDP-2-acetamido-4-amino-2,4,6-trideoxy-alpha-D-glucose; UDP-N-acetyl-3-(1-carboxyvinyl)-D-glucosamine; D-Glucuronate 1-phosphate; D-Glucosaminide; alpha-D-Glucosamine 1-phosphate; UDP-N-acetyl-D-mannosaminouronate; N-Acetylneuraminate 9-phosphate; D-Galactosamine 6-phosphate; UDP-6-sulfoquinovose; UDP-N-acetyl-D-galactosaminuronic acid; GDP-L-gulose; UDP-L-Ara4N; UDP-L-Ara4FN; UDP-L-Ara4O; Undecaprenyl phosphate alpha-L-Ara4FN; Undecaprenyl phosphate alpha-L-Ara4N; alpha-D-Arabinopyranose 1-phosphate; N-Acetylmuramic acid 6-phosphate; GDP-D-arabinopyranose; CDP-4-dehydro-3,6-dideoxy-D-glucose epimer; CDP-ascarylose; UDP-4-keto-rhamnose; N-Acetyl-alpha-D-galactosamine 1-phosphate; UDP-L-arabinofuranose; UDP-2,3-diacetamido-2,3-dideoxy-alpha-D-glucuronate; UDP-2,3-diacetamido-2,3-dideoxy-alpha-D-mannuronate; 1,6-Anhydro-N-acetyl-beta-muramate; UDP-2-acetamido-2,6-dideoxy-beta-L-arabino-hexos-4-ulose; UDP-4-amino-4,6-dideoxy-N-acetyl-beta-L-altrosamine; UDP-2,4-bis(acetamido)-2,4,6-trideoxy-beta-L-altropyranose; 2,4-Bis(acetamido)-2,4,6-trideoxy-beta-L-altropyranose; Pseudaminic acid; CMP-pseudaminic acid; UDP-N,N'-diacetylbacillosamine; UDP-2-acetamido-3-amino-2,3-dideoxy-alpha-D-glucuronate; UDP-2-acetamido-2-deoxy-alpha-D-ribo-hex-3-uluronate; N,N'-Diacetyllegionaminate; CMP-N,N'-diacetyllegionaminate; 2,4-Diacetamido-2,4,6-trideoxy-D-mannopyranose; GDP-4-amino-4,6-dideoxy-alpha-D-mannose; GDP-4-acetamido-4,6-dideoxy-alpha-D-mannose; 3-Deoxy-D-glycero-D-galacto-non-2-ulopyranosonate; N-Acetylmuramic acid alpha-1-phosphate; 3-Deoxy-D-glycero-D-galacto-non-2-ulopyranosonate 9-phosphate; CMP-3-deoxy-D-glycero-D-galacto-non-2-ulopyranosonate; alpha-D-Galactosamine 1-phosphate

[Modules complete in this genome]
* UDP-Glc biosynthesis, Glc => UDP-Glc (M00549)
* UDP-Gal biosynthesis, Gal => UDP-Gal (M00554)
* UDP-GlcNAc biosynthesis, prokaryotes, Fru-6P => UDP-GlcNAc (M00909)
* UDP-MurNAc biosynthesis, Fru-6P => UDP-MurNAc (M00995)
* UDP-Galf biosynthesis, UDP-Glc => UDP-Galf (M01004)

[Related pathways]
* Glycolysis / Gluconeogenesis; Pentose and glucuronate interconversions; Fructose and mannose metabolism; Galactose metabolism; Ascorbate and aldarate metabolism; Starch and sucrose metabolism; Polyketide sugar unit biosynthesis; Acarbose and validamycin biosynthesis; Lipopolysaccharide biosynthesis; Peptidoglycan biosynthesis
